Organism: Nocardia pseudobrasiliensis. Proteins placed by automatic annotation (unreviewed entries).

Member: aconitate hydratase (EC 4.2.1.3); 2-methylisocitrate dehydratase (EC 4.2.1.99). Genes: DFR76_103265 (A0A370ICQ8)
  citrate = D-threo-isocitrate [RHEA:10336]
  (2S,3R)-3-hydroxybutane-1,2,3-tricarboxylate = 2-methyl-cis-aconitate + H2O [RHEA:17941]
Member: methylisocitrate lyase (EC 4.1.3.30). Genes: DFR76_115240 (A0A370HQQ0)
  (2S,3R)-3-hydroxybutane-1,2,3-tricarboxylate = pyruvate + succinate [RHEA:16809]
Member: 2-methylisocitrate dehydratase (EC 4.2.1.99). Genes: leuC (DFR76_101928, A0A370IF88)
  (2S,3R)-3-hydroxybutane-1,2,3-tricarboxylate = 2-methyl-cis-aconitate + H2O [RHEA:17941]

Pathway: propanoate degradation (organic acid metabolism) in Nocardia pseudobrasiliensis.
